L-isoleucine biosynthesis in Roseateles chitinivorans

Class: Amino-acid biosynthesis. Proteins placed by automatic annotation (unreviewed entries).

Sub-pathway: 2-oxobutanoate from L-threonine
Step 1 of 1: threonine ammonia-lyase (EC 4.3.1.19). Genes: ilvA (CS062_03210, A0A2G9CE41)
  L-threonine = 2-oxobutanoate + NH4(+) [RHEA:22108]

Sub-pathway: L-isoleucine from 2-oxobutanoate
Step 1 of 4: acetolactate synthase (EC 2.2.1.6). Genes: ilvB (CS062_15350, A0A2G9C7J3), CS062_15345 (A0A2G9C9M5), ilvB (CS062_05370, A0A2G9CFB8)
  2 pyruvate + H(+) = (2S)-2-acetolactate + CO2 [RHEA:25249]
Step 2 of 4: ketol-acid reductoisomerase (NADP(+)) (EC 1.1.1.86); ketol-acid reductoisomerase [NAD(P)(+)] (EC 1.1.1.383). Genes: ilvC (CS062_15340, A0A2G9C7E2)
  (2R)-2,3-dihydroxy-3-methylbutanoate + NADP(+) = (2S)-2-acetolactate + NADPH + H(+) [RHEA:22068]
  (2R,3R)-2,3-dihydroxy-3-methylpentanoate + NADP(+) = (S)-2-ethyl-2-hydroxy-3-oxobutanoate + NADPH + H(+) [RHEA:13493]
Step 3 of 4: dihydroxy-acid dehydratase (EC 4.2.1.9). Genes: ilvD (CS062_15035, A0A2G9C7E4)
  (2R)-2,3-dihydroxy-3-methylbutanoate = 3-methyl-2-oxobutanoate + H2O [RHEA:24809]
  (2R,3R)-2,3-dihydroxy-3-methylpentanoate = (S)-3-methyl-2-oxopentanoate + H2O [RHEA:27694]
Step 4 of 4: branched-chain-amino-acid transaminase (EC 2.6.1.42). Genes: ilvE (CS062_13580, A0A2G9CAX5)
  L-leucine + 2-oxoglutarate = 4-methyl-2-oxopentanoate + L-glutamate [RHEA:18321]
  L-valine + 2-oxoglutarate = 3-methyl-2-oxobutanoate + L-glutamate [RHEA:24813]
  L-isoleucine + 2-oxoglutarate = (S)-3-methyl-2-oxopentanoate + L-glutamate [RHEA:24801]
